Target: Prkaa2
Organism: Rattus norvegicus (translated from human by orthology)
Evidence: text mining, prediction, high-throughput screens or automatic expansion of pathway diagrams; not curated as such by hand
Identifier: G3V715

Text-mined or predicted regulation:
Cdk5 (Cyclin-dependent kinase 5) acts on Prkaa2 [REACH, Sparser; PMID 34379189]
Pkd1 acts on Prkaa2 [RLIMS-P; PMID 26797128]
Prkca acts on Prkaa2 [NetworKIN; PMID 17570479]
Rps6kb1 (Ribosomal protein S6 kinase beta-1) acts on Prkaa2 [REACH; PMID 24583766]
Signalling regulators without a cited paper, each acts on Prkaa2: Ppm1a [Reactome]
A6K6Z2 induces transcription of Prkaa2 [ExTRI; PMID 22848740]
Hnf4a induces transcription of Prkaa2 [ExTRI, PAZAR, DoRothEA confidence D; PMID 16051671]
Mef2a induces transcription of Prkaa2 [ExTRI; PMID 21233771]
Nr0b2 (Nuclear receptor subfamily 0 group B member 2) induces transcription of Prkaa2 [ExTRI; PMID 17909097]
Son induces transcription of Prkaa2 [ExTRI; PMID 20876580]
Transcription factors without a cited paper, each regulates transcription of Prkaa2: A0A8I5ZMQ8, Gata2, Gata3 [PAZAR, DoRothEA confidence D]